A KEGG organism pathway
Organism: Conger conger (European conger) (Eukaryotes > Animals > Fishes > other Teleostei)
The steps and any description are KEGG's general ones. This genome's genes are matched to them by orthology.

Interactions and regulation (reference wiring, genes placed by orthology):
* Key: -> activation, -| inhibition, => induced expression, =| repressed expression, --- binding, -+- dissociation, ..> indirect effect, -/- lost interaction, ... state change.
* nfs1 -> 133111605 [TST]/133114697 [TST]
* 133111605 [TST]/133114697 [TST] -> mocs3
* ctu1 -> ctu2
* nfs1 -> mocs3
* urm1 -> mocs3
* 133141870 [MOCS2B] --- mocs3

Genes:
* 133111605: thiosulfate/3-mercaptopyruvate sulfurtransferase [K01011; EC 2.8.1.1, 2.8.1.2]
* 133114697: thiosulfate/3-mercaptopyruvate sulfurtransferase [K01011; EC 2.8.1.1, 2.8.1.2]
* 133141870: molybdopterin synthase catalytic subunit [K03635; EC 2.8.1.12]
* nfs1 (133109878): cysteine desulfurase [K04487; EC 2.8.1.7]
* mocs3 (133140676): adenylyltransferase and sulfurtransferase [K11996; EC 2.7.7.80, 2.8.1.11]
* urm1 (133142518): ubiquitin related modifier 1 [K12161]
* ctu1 (133141060): cytoplasmic tRNA 2-thiolation protein 1 [K14168; EC 2.7.7.-]
* ctu2 (133130518): cytoplasmic tRNA 2-thiolation protein 2 [K14169]

Name of this pathway: Sulfur relay system - Conger conger (European conger)
KEGG pathway ccog04122
Class: Genetic Information Processing > Folding, sorting and degradation

Ubiquitin and ubiquitin-like proteins (Ubls) are signalling messengers that control many cellular functions, such as cell proliferation, apoptosis, and DNA repair. It is suggested that Ub-protein modification evolved from prokaryotic sulfurtransfer systems. Molybdenum cofactor (Moco) and thiamin are sulfur-containing cofactors whose biosynthesis includes a key sulfur transfer step that uses unique sulfur carrier proteins, MoaD and ThiS. Ubiquitin, MoaD, and ThiS are all structurally related proteins whose C-termini are activated through adenylation by homologous E1-like enzymes. s2T biosynthesis may share similar chemistry with Moco and thiamin synthesis. In Saccharomyces cerevisiae, Urm1 and Uba4 function as part of a ubl protein conjugation system, though they have sequence homology to bacterial sulfur-transfer enzymes and the ability to function in sulfur transfer.
